# Fam91a1
Organism: Rattus norvegicus (translated from human by orthology)
Evidence: text mining, prediction, high-throughput screens or automatic expansion of pathway diagrams; not curated as such by hand
Identifier: B2RYP3

Text-mined or predicted regulation:
Transcription factors without a cited paper, each regulates transcription of Fam91a1: A0A8I5ZMQ8 [ENCODE-proximal, PAZAR, DoRothEA confidence D]; Clock [ARACNe-GTEx, ReMap, DoRothEA confidence C]; E2f4, Foxa1, Gata2, Hnf4a, Tal1, Tfap2c [PAZAR, DoRothEA confidence D]; Ets1 [ARACNe-GTEx, PAZAR, DoRothEA confidence D]